IMP biosynthesis via de novo pathway in Nonomuraea phyllanthi

Class: Purine metabolism. Proteins placed by automatic annotation (unreviewed entries).

Sub-pathway: IMP from 5-formamido-1-(5-phospho-D-ribosyl)imidazole-4-carboxamide
Step 1 of 1: IMP cyclohydrolase (EC 3.5.4.10); phosphoribosylaminoimidazolecarboxamide formyltransferase (EC 2.1.2.3). Genes: purH (FH608_004655, A0A5C4WY72)
  IMP + H2O = 5-formamido-1-(5-phospho-D-ribosyl)imidazole-4-carboxamide [RHEA:18445]
  (6R)-10-formyltetrahydrofolate + 5-amino-1-(5-phospho-beta-D-ribosyl)imidazole-4-carboxamide = 5-formamido-1-(5-phospho-D-ribosyl)imidazole-4-carboxamide + (6S)-5,6,7,8-tetrahydrofolate [RHEA:22192]

Sub-pathway: N(1)-(5-phospho-D-ribosyl)glycinamide from 5-phospho-alpha-D-ribose 1-diphosphate
Step 1 of 2: amidophosphoribosyltransferase (EC 2.4.2.14). Genes: purF (FH608_043690, A0A5C4VGF1)
  5-phospho-beta-D-ribosylamine + L-glutamate + diphosphate = 5-phospho-alpha-D-ribose 1-diphosphate + L-glutamine + H2O [RHEA:14905]
Step 2 of 2: phosphoribosylamine--glycine ligase (EC 6.3.4.13). Genes: purD (FH608_035515, A0A5C4VX01)
  5-phospho-beta-D-ribosylamine + glycine + ATP = N(1)-(5-phospho-beta-D-ribosyl)glycinamide + ADP + phosphate + H(+) [RHEA:17453]

Sub-pathway: N(2)-formyl-N(1)-(5-phospho-D-ribosyl)glycinamide from N(1)-(5-phospho-D-ribosyl)glycinamide (10-formyl THF route)
Step 1 of 1: phosphoribosylglycinamide formyltransferase 1 (EC 2.1.2.2). Genes: purN (FH608_004660, A0A5C4WYA5)
  N(1)-(5-phospho-beta-D-ribosyl)glycinamide + (6R)-10-formyltetrahydrofolate = N(2)-formyl-N(1)-(5-phospho-beta-D-ribosyl)glycinamide + (6S)-5,6,7,8-tetrahydrofolate + H(+) [RHEA:15053]

Sub-pathway: 5-amino-1-(5-phospho-D-ribosyl)imidazole from N(2)-formyl-N(1)-(5-phospho-D-ribosyl)glycinamide
Step 1 of 2: phosphoribosylformylglycinamidine synthase (EC 6.3.5.3). Genes: purL (FH608_043740, A0A5C4VDT3), purS (FH608_043755, A0A5C4VDV3)
  N(2)-formyl-N(1)-(5-phospho-beta-D-ribosyl)glycinamide + L-glutamine + ATP + H2O = 2-formamido-N(1)-(5-O-phospho-beta-D-ribosyl)acetamidine + L-glutamate + ADP + phosphate + H(+) [RHEA:17129]
Step 1 of 2: phosphoribosylformylglycinamidine synthase (EC 6.3.5.3); glutaminase (EC 3.5.1.2). Genes: purQ (FH608_043745, A0A5C4VE82)
  N(2)-formyl-N(1)-(5-phospho-beta-D-ribosyl)glycinamide + L-glutamine + ATP + H2O = 2-formamido-N(1)-(5-O-phospho-beta-D-ribosyl)acetamidine + L-glutamate + ADP + phosphate + H(+) [RHEA:17129]
  L-glutamine + H2O = L-glutamate + NH4(+) [RHEA:15889]
Step 2 of 2: phosphoribosylformylglycinamidine cyclo-ligase (EC 6.3.3.1). Genes: purM (FH608_043685, A0A5C4VE69)
  2-formamido-N(1)-(5-O-phospho-beta-D-ribosyl)acetamidine + ATP = 5-amino-1-(5-phospho-beta-D-ribosyl)imidazole + ADP + phosphate + H(+) [RHEA:23032]

Sub-pathway: 5-amino-1-(5-phospho-D-ribosyl)imidazole-4-carboxylate from 5-amino-1-(5-phospho-D-ribosyl)imidazole (N5-CAIR route)
Step 1 of 2: 5-(carboxyamino)imidazole ribonucleotide synthase (EC 6.3.4.18). Genes: purK (FH608_003840, A0A5C4WWV0)
  5-amino-1-(5-phospho-beta-D-ribosyl)imidazole + hydrogencarbonate + ATP = 5-carboxyamino-1-(5-phospho-D-ribosyl)imidazole + ADP + phosphate + 2 H(+) [RHEA:19317]
Step 2 of 2: 5-(carboxyamino)imidazole ribonucleotide mutase (EC 5.4.99.18). Genes: purE (FH608_003835, A0A5C4WWW3)
  5-carboxyamino-1-(5-phospho-D-ribosyl)imidazole + H(+) = 5-amino-1-(5-phospho-D-ribosyl)imidazole-4-carboxylate [RHEA:13193]

Sub-pathway: 5-amino-1-(5-phospho-D-ribosyl)imidazole-4-carboxamide from 5-amino-1-(5-phospho-D-ribosyl)imidazole-4-carboxylate
Step 1 of 2: phosphoribosylaminoimidazolesuccinocarboxamide synthase (EC 6.3.2.6). Genes: purC (FH608_035510, A0A5C4VX92)
  5-amino-1-(5-phospho-D-ribosyl)imidazole-4-carboxylate + L-aspartate + ATP = (2S)-2-[5-amino-1-(5-phospho-beta-D-ribosyl)imidazole-4-carboxamido]succinate + ADP + phosphate + 2 H(+) [RHEA:22628]
Step 2 of 2: adenylosuccinate lyase (EC 4.3.2.2). Genes: FH608_042165 (A0A5C4VHR6)
  (2S)-2-[5-amino-1-(5-phospho-beta-D-ribosyl)imidazole-4-carboxamido]succinate = 5-amino-1-(5-phospho-beta-D-ribosyl)imidazole-4-carboxamide + fumarate [RHEA:23920]
  N(6)-(1,2-dicarboxyethyl)-AMP = fumarate + AMP [RHEA:16853]

Sub-pathway: formate from 10-formyl-5,6,7,8-tetrahydrofolate
Step 1 of 1: formyltetrahydrofolate deformylase (EC 3.5.1.10). Genes: purU (FH608_032725, A0A5C4VZJ9)
  (6R)-10-formyltetrahydrofolate + H2O = (6S)-5,6,7,8-tetrahydrofolate + formate + H(+) [RHEA:19833]

Not placed at a step:
Other members. Genes: purB (FH608_050395, A0A5C4UTV1)
